A KEGG organism pathway
Organism: Owariibacterium komagatae (Prokaryotes > Bacteria > Clostridia > Owariibacterium)
Derived from the reference map by orthology, which does not show that the pathway is active here.
Only part of this genome's gene assignments is listed here.

Reactions:
D-Glucuronolactone <=> D-Glucarate. D-Glucuronolactone + NAD+ + 2 H2O <=> D-Glucarate + NADH + H+ (R02957, EC 1.2.1.3). Catalysed by aldehyde dehydrogenase (NAD+): Ruko_31430.
2,5-Dioxopentanoate <=> 2-Oxoglutarate. 2,5-Dioxopentanoate + NADP+ + H2O <=> 2-Oxoglutarate + NADPH + H+ (R00264, EC 1.2.1.3). Catalysed by aldehyde dehydrogenase (NAD+): Ruko_31430.
3-Dehydro-L-gulonate <=> (4R,5S)-4,5,6-Trihydroxy-2,3-dioxohexanoate. 3-Dehydro-L-gulonate + NAD+ <=> (4R,5S)-4,5,6-Trihydroxy-2,3-dioxohexanoate + NADH + H+ (R02637, EC 1.1.1.130). Catalysed by 3-dehydro-L-gulonate 2-dehydrogenase: yiaK (Ruko_19700).
3-Dehydro-L-gulonate <=> (4R,5S)-4,5,6-Trihydroxy-2,3-dioxohexanoate. 3-Dehydro-L-gulonate + NADP+ <=> (4R,5S)-4,5,6-Trihydroxy-2,3-dioxohexanoate + NADPH + H+ (R02639, EC 1.1.1.130). Catalysed by 3-dehydro-L-gulonate 2-dehydrogenase: yiaK.

The pathway described above: Ascorbate and aldarate metabolism - Owariibacterium komagatae
KEGG pathway oko00053
Class: Metabolism > Carbohydrate metabolism
